# Solute transport > carrier-mediated transport > OPT family > iron chelator transporter (YSL)

Organism: Capsicum annuum
Source: MapMan bin assignment (PLAZA 5.0)

Genes assigned to this bin (7):
- CAN.G1392.2
- CAN.G157.18
- CAN.G473.121
- CAN.G481.65
- CAN.G567.84
- CAN.G801.7
- CAN.G809.77

Identifier: 24.2.10.1
Parent bin: Solute transport > carrier-mediated transport > OPT family
